Oxalate degradation in Cupriavidus basilensis

Class: Metabolic intermediate degradation. Proteins placed by automatic annotation (unreviewed entries).

Sub-pathway: CO(2) and formate from oxalate
Step 1 of 2: formyl-CoA transferase (EC 2.8.3.16). Genes: frc (RR42_s2207, A0A0C4YNY0)
  formyl-CoA + oxalate = oxalyl-CoA + formate [RHEA:16545]
